A KEGG organism pathway
Organism: Polynucleobacter sp. SHI2 (Prokaryotes > Bacteria > Betaproteobacteria > Polynucleobacter)
Genes are placed on KEGG's reference pathway by orthology. The organism may not use every step.

## Reactions
  Palmitoyl-CoA => Hexadecanoic acid. Palmitoyl-CoA + H2O <=> CoA + Hexadecanoic acid (R01274, EC 3.1.2.2, 3.1.2.-). Catalysed by acyl-CoA thioesterase I: tesA (PSHI2_11770).
  Stearoyl-CoA => Oleoyl-CoA. Stearoyl-CoA + 2 Ferrocytochrome b5 + Oxygen + 2 H+ <=> Oleoyl-CoA + 2 Ferricytochrome b5 + 2 H2O (R02222, EC 1.14.19.1). Catalysed by stearoyl-CoA desaturase (Delta-9 desaturase): PSHI2_20030.
  Palmitoyl-CoA => Palmitoleoyl-CoA. Palmitoyl-CoA + 2 Ferrocytochrome b5 + Oxygen + 2 H+ <=> Palmitoleoyl-CoA + 2 Ferricytochrome b5 + 2 H2O (R12173, EC 1.14.19.1). Catalysed by stearoyl-CoA desaturase (Delta-9 desaturase): PSHI2_20030.

This pathway is Biosynthesis of unsaturated fatty acids - Polynucleobacter sp. SHI2.
KEGG pathway poly01040
Class: Metabolism > Lipid metabolism
